Pathway: Vitamin B6 metabolism - Shewanella mesophila
KEGG pathway smes00750
Organism: Shewanella mesophila (Prokaryotes > Bacteria > other Gammaproteobacteria > Shewanella)
Genes are placed on KEGG's reference pathway by orthology. The organism may not use every step.
Only part of this genome's gene assignments is listed here.
Class: Metabolism > Metabolism of cofactors and vitamins

Pyridoxal phosphate biosynthesis, erythrose-4P => pyridoxal-P (module M00124, complete in this genome):
Step 1: D-Erythrose 4-phosphate <=> 4-Phospho-D-erythronate. D-Erythrose 4-phosphate + NAD+ + H2O <=> 4-Phospho-D-erythronate + NADH + H+ (R01825, EC 1.2.1.72). Catalysed by D-erythrose 4-phosphate dehydrogenase: epd (K0I73_15590).
Step 2: 4-Phospho-D-erythronate <=> 2-Oxo-3-hydroxy-4-phosphobutanoate. 4-Phospho-D-erythronate + NAD+ <=> 2-Oxo-3-hydroxy-4-phosphobutanoate + NADH + H+ (R04210, EC 1.1.1.290). Catalysed by erythronate-4-phosphate dehydrogenase: K0I73_10895.
Step 3: 2-Oxo-3-hydroxy-4-phosphobutanoate <=> O-Phospho-4-hydroxy-L-threonine. O-Phospho-4-hydroxy-L-threonine + 2-Oxoglutarate <=> 2-Oxo-3-hydroxy-4-phosphobutanoate + L-Glutamate (R05085, EC 2.6.1.52). Catalysed by phosphoserine aminotransferase: serC (K0I73_09195).
Step 4: O-Phospho-4-hydroxy-L-threonine => 2-Amino-3-oxo-4-phosphonooxybutyrate. O-Phospho-4-hydroxy-L-threonine + NAD+ <=> 2-Amino-3-oxo-4-phosphonooxybutyrate + NADH + H+ (R05681, EC 1.1.1.262). Catalysed by 4-hydroxythreonine-4-phosphate dehydrogenase: pdxA (K0I73_14735).
Step 5: 2-Amino-3-oxo-4-phosphonooxybutyrate => 3-Amino-2-oxopropyl phosphate. 2-Amino-3-oxo-4-phosphonooxybutyrate <=> 3-Amino-2-oxopropyl phosphate + CO2 (R07406, EC 1.1.1.262). Catalysed by 4-hydroxythreonine-4-phosphate dehydrogenase: pdxA.
Step 6: 3-Amino-2-oxopropyl phosphate => Pyridoxine phosphate. 3-Amino-2-oxopropyl phosphate + 1-Deoxy-D-xylulose 5-phosphate <=> Pyridoxine phosphate + Orthophosphate + 2 H2O (R05838, EC 2.6.99.2). Catalysed by pyridoxine 5-phosphate synthase: pdxJ (K0I73_13965).
Step 7: Pyridoxine phosphate => Pyridoxal phosphate. Pyridoxine phosphate + Oxygen <=> Hydrogen peroxide + Pyridoxal phosphate (R00278, EC 1.4.3.5). Catalysed by pyridoxamine 5'-phosphate oxidase: pdxH (K0I73_07605).

Further reactions:
  O-Phospho-4-hydroxy-L-threonine => 4-Hydroxy-L-threonine. O-Phospho-4-hydroxy-L-threonine + H2O <=> 4-Hydroxy-L-threonine + Orthophosphate (R05086, EC 4.2.3.1). Catalysed by threonine synthase: thrC (K0I73_13840).
  Pyridoxal => Pyridoxal phosphate. ATP + Pyridoxal <=> ADP + Pyridoxal phosphate (R00174, EC 2.7.1.35). Catalysed by pyridoxine kinase: pdxY (K0I73_11335).
  Pyridoxine <=> Pyridoxal. Pyridoxine + Oxygen <=> Pyridoxal + Hydrogen peroxide (R01711, EC 1.4.3.5). Catalysed by pyridoxamine 5'-phosphate oxidase: pdxH.
  Pyridoxine => Pyridoxine phosphate. ATP + Pyridoxine <=> ADP + Pyridoxine phosphate (R01909, EC 2.7.1.35). Catalysed by pyridoxine kinase: pdxY.
  Pyridoxamine phosphate => Pyridoxal phosphate. Pyridoxamine phosphate + H2O + Oxygen <=> Pyridoxal phosphate + Ammonia + Hydrogen peroxide (R00277, EC 1.4.3.5). Catalysed by pyridoxamine 5'-phosphate oxidase: pdxH.
  Pyridoxamine <=> Pyridoxal. Pyridoxamine + H2O + Oxygen <=> Pyridoxal + Ammonia + Hydrogen peroxide (R01710, EC 1.4.3.5). Catalysed by pyridoxamine 5'-phosphate oxidase: pdxH.
  Pyridoxamine => Pyridoxamine phosphate. ATP + Pyridoxamine <=> ADP + Pyridoxamine phosphate (R02493, EC 2.7.1.35). Catalysed by pyridoxine kinase: pdxY.

Modules complete in this genome:
  Pyridoxal phosphate biosynthesis, erythrose-4P => pyridoxal-P (M00124)
